Organism: Neptunomonas marina. Proteins placed by automatic annotation (unreviewed entries).

Sub-pathway: phenylpyruvate from prephenate
Step 1 of 1: prephenate dehydratase (EC 4.2.1.51). Genes: EOE65_09635 (A0A437Q7R4)
  prephenate + H(+) = 3-phenylpyruvate + CO2 + H2O [RHEA:21648]
Step 1 of 1: prephenate dehydratase (EC 4.2.1.51); chorismate mutase (EC 5.4.99.5). Genes: pheA (EOE65_12380, A0A437Q7C4)
  prephenate + H(+) = 3-phenylpyruvate + CO2 + H2O [RHEA:21648]
  chorismate = prephenate [RHEA:13897]

Pathway: L-phenylalanine biosynthesis (amino-acid biosynthesis) in Neptunomonas marina.
